One subsystem of EMBL GEMs Arachidicoccus rhizosphaerae Vu 144, a genome-scale metabolic model of Arachidicoccus rhizosphaerae Vu 144: 43 reactions and 21 genes.
The model file names no subsystems; reactions are grouped by the subsystem or pathway that their identifiers have in BiGG, VMH, KEGG or MetaCyc, so a group may be only a fragment of its pathway.

reaction | equation | compartment | EC | gene rule | PMID
Acetaldehyde reversible transport | Acetaldehyde [extracellular space] ⇌ Acetaldehyde [cytosol] | several | - | none (spontaneous) | -
D arabinose reversible transport | D Arabinose [extracellular space] ⇌ D Arabinose [cytosol] | several | - | - | -
L arganine reversible transport via proton symport | L-Arginine [extracellular space] + H+ [extracellular space] → L-Arginine [cytosol] + H+ [cytosol] | several | - | WP_091394448.1 | -
Aspartate transport via proton symport (2 H) | L-Aspartate [extracellular space] + 2 H+ [extracellular space] → L-Aspartate [cytosol] + 2 H+ [cytosol] | several | - | WP_091394440.1 | -
Benzoate transport (diffusion) | Benzoate [extracellular space] ⇌ Benzoate [cytosol] | several | - | none (spontaneous) | -
Choline transport via proton symport | Choline [extracellular space] + H+ [extracellular space] ⇌ Choline [cytosol] + H+ [cytosol] | several | - | - | -
CO2 transporter via diffusion | CO2 [extracellular space] ⇌ CO2 [cytosol] | several | - | none (spontaneous) | -
Deoxyadenosine transport in via proton symport | Deoxyadenosine [extracellular space] + H+ [extracellular space] → Deoxyadenosine [cytosol] + H+ [cytosol] | several | - | WP_091393926.1 | -
Deoxycytidine transport in via proton symport | Deoxycytidine [extracellular space] + H+ [extracellular space] → Deoxycytidine [cytosol] + H+ [cytosol] | several | - | WP_091393926.1 | -
Deoxyguanosine transport in via proton symport | Deoxyguanosine [extracellular space] + H+ [extracellular space] → Deoxyguanosine [cytosol] + H+ [cytosol] | several | - | WP_091393926.1 | -
Deoxyinosine transport in via proton symport | Deoxyinosine [extracellular space] + H+ [extracellular space] → Deoxyinosine [cytosol] + H+ [cytosol] | several | - | WP_091393926.1 | -
Deoxyuridine transport in via proton symport | Deoxyuridine [extracellular space] + H+ [extracellular space] → Deoxyuridine [cytosol] + H+ [cytosol] | several | - | WP_091393926.1 | -
Ethanolamine transport via diffusion  extracellular | Ethanolamine [extracellular space] ⇌ Ethanolamine [cytosol] | several | - | - | -
L-fucose transport via proton symport | L-Fucose [extracellular space] + H+ [extracellular space] ⇌ L-Fucose [cytosol] + H+ [cytosol] | several | - | WP_091401501.1 | -
Fumarate transport via proton symport (2 H) | Fumarate [extracellular space] + 2 H+ [extracellular space] → Fumarate [cytosol] + 2 H+ [cytosol] | several | - | WP_091394440.1 | -
D-glucose transport in via proton symport | D-Glucose [extracellular space] + H+ [extracellular space] → D-Glucose [cytosol] + H+ [cytosol] | several | - | WP_091393912.1 | -
Glyceraldehyde facilitated diffusion | D-Glyceraldehyde [extracellular space] ⇌ D-Glyceraldehyde [cytosol] | several | - | WP_091400829.1 | -
Glycerol transport via channel | Glycerol [cytosol] ⇌ Glycerol [extracellular space] | several | - | WP_091400829.1 | -
Guanosine transport in via proton symport | Guanosine [extracellular space] + H+ [extracellular space] → Guanosine [cytosol] + H+ [cytosol] | several | - | WP_091393926.1 | -
H2O transport via diffusion | H2O [extracellular space] ⇌ H2O [cytosol] | several | - | WP_091393990.1 (can also be spontaneous) | -
H2St | Hydrogen sulfide [extracellular space] ⇌ Hydrogen sulfide [cytosol] | several | - | none (spontaneous) | -
L-idonate transport via proton symport, reversible | H+ [extracellular space] + L-Idonate [extracellular space] ⇌ H+ [cytosol] + L-Idonate [cytosol] | several | 3.6.3 | WP_091400169.1 | -
Potassium reversible transport  via proton symport | H+ [extracellular space] + Potassium [extracellular space] → H+ [cytosol] + Potassium [cytosol] | several | - | WP_091398005.1 or WP_091401446.1 | -
Lactose transport via proton symport | H+ [extracellular space] + Lactose [extracellular space] ⇌ H+ [cytosol] + Lactose [cytosol] | several | - | - | -
L lactate reversible transport via proton symport | H+ [extracellular space] + L-Lactate [extracellular space] ⇌ H+ [cytosol] + L-Lactate [cytosol] | several | - | WP_091396673.1 | -
Malate transport via proton symport (2 H) | 2 H+ [extracellular space] + L-Malate [extracellular space] → 2 H+ [cytosol] + L-Malate [cytosol] | several | - | WP_091394440.1 | -
Maltotetraose transport via ABC system | ATP [cytosol] + H2O [cytosol] + Maltotetraose [extracellular space] → ADP [cytosol] + H+ [cytosol] + Maltotetraose [cytosol] + Phosphate [cytosol] | several | 3.6.3 | - | -
Nicotinic acid transport | Nicotinate [extracellular space] → Nicotinate [cytosol] | several | - | - | -
Sodium proton antiporter  HNA is 11 | Sodium [cytosol] + H+ [extracellular space] → H+ [cytosol] + Sodium [extracellular space] | several | - | WP_091392304.1 or WP_091393655.1 or WP_091401338.1 | -
Ammonia reversible transport | Ammonium [extracellular space] ⇌ Ammonium [cytosol] | several | - | WP_091395819.1 or WP_091401356.1 (can also be spontaneous) | -
NO transport (diffusion) | Nitric oxide [extracellular space] ⇌ Nitric oxide [cytosol] | several | - | - | -
O2 transport  diffusion | O2 [extracellular space] ⇌ O2 [cytosol] | several | - | none (spontaneous) | -
Phosphate reversible transport via symport | H+ [extracellular space] + Phosphate [extracellular space] ⇌ H+ [cytosol] + Phosphate [cytosol] | several | - | WP_091396745.1 | -
L proline reversible transport via proton symport | H+ [extracellular space] + L-Proline [extracellular space] ⇌ H+ [cytosol] + L-Proline [cytosol] | several | - | WP_091393758.1 | -
Putrescine/ornithine antiporter | Ornithine [cytosol] + Putrescine [extracellular space] ⇌ Putrescine [cytosol] + Ornithine [extracellular space] | several | - | WP_091396700.1 | -
Pyridoxine transport via diffusion | Pyridoxine [extracellular space] ⇌ Pyridoxine [cytosol] | several | - | - | -
Pyruvate transport in via proton symport | H+ [extracellular space] + Pyruvate [extracellular space] ⇌ H+ [cytosol] + Pyruvate [cytosol] | several | - | WP_091396673.1 | -
Spermidine transport out via proton antiport | Spermidine [cytosol] + H+ [extracellular space] → H+ [cytosol] + Spermidine [extracellular space] | several | - | WP_091394409.1 | -
Succinate transport via proton symport (2 H) | 2 H+ [extracellular space] + Succinate [extracellular space] → 2 H+ [cytosol] + Succinate [cytosol] | several | - | WP_091394440.1 | -
Succinate transport via proton symport | H+ [extracellular space] + Succinate [extracellular space] ⇌ H+ [cytosol] + Succinate [cytosol] | several | - | WP_091399003.1 | -
Urea transport via facilitate diffusion | Urea [extracellular space] ⇌ Urea [cytosol] | several | - | WP_091400829.1 | -
Uridine transport in via proton symport | H+ [extracellular space] + Uridine [extracellular space] → H+ [cytosol] + Uridine [cytosol] | several | - | WP_091393926.1 | -
Xanthosine transport in via proton symport | H+ [extracellular space] + Xanthosine [extracellular space] ⇌ H+ [cytosol] + Xanthosine [cytosol] | several | - | WP_091393926.1 | -

Genes: WP_091394448.1, WP_091394440.1, WP_091393926.1, WP_091401501.1, WP_091393912.1, WP_091400829.1, WP_091393990.1, WP_091400169.1, WP_091398005.1, WP_091401446.1, WP_091396673.1, WP_091392304.1, WP_091393655.1, WP_091401338.1, WP_091395819.1, WP_091401356.1, WP_091396745.1, WP_091393758.1, WP_091396700.1, WP_091394409.1, WP_091399003.1

Subsystem: Transport, extracellular